Organism: Hujiaoplasma nucleasis. Proteins placed by automatic annotation (unreviewed entries).

Member: tRNA-guanosine(34) preQ1 transglycosylase (EC 2.4.2.29). Genes: tgt (HF295_01600, A0A7L6N7I9)
  7-aminomethyl-7-carbaguanine + guanosine(34) in tRNA = 7-aminomethyl-7-carbaguanosine(34) in tRNA + guanine [RHEA:24104]
Member: S-adenosylmethionine:tRNA ribosyltransferase-isomerase (EC 2.4.99.17). Genes: queA (HF295_01585, A0A7L6N2E4)
  7-aminomethyl-7-carbaguanosine(34) in tRNA + S-adenosyl-L-methionine = epoxyqueuosine(34) in tRNA + adenine + L-methionine + 2 H(+) [RHEA:32155]

Pathway: tRNA-queuosine biosynthesis (trna modification) in Hujiaoplasma nucleasis.
